# Peptacetobacter sp. AB845

Carbohydrate-active enzymes of this genome, by CAZy family (locus or protein name [GenBank protein]).
Taxonomy ID: 3388429
Lineage: cellular organisms; Bacteria; Bacillati; Bacillota; Clostridia; Peptostreptococcales; Peptostreptococcaceae; Peptacetobacter; unclassified Peptacetobacter
Glycoside Hydrolases (GH) in 8 proteins; GlycosylTransferases (GT) in 13 proteins; Carbohydrate Esterases (CE) in 3 proteins; Carbohydrate-Binding Modules (CBM) in 2 proteins

GH1 (1): ACK2WO_11840 [XOD71584.1]
GH20+GH20 (1): ACK2WO_03715 [XOD72212.1]
GH23 (1): ACK2WO_11440 [XOD71515.1]
GH32 (1): ACK2WO_05210 [XOD72504.1]
GH73 (4): ACK2WO_11610 [XOD71542.1]; ACK2WO_06880 [XOD70630.1]; ACK2WO_08740 [XOD70990.1]; ACK2WO_09575 [XOD71153.1]
GT2 (4): ACK2WO_04900 [XOD72443.1]; ACK2WO_04485 [XOD72362.1]; ACK2WO_10800 [XOD71393.1]; ACK2WO_05805 [XOD72621.1]
GT4 (3): ACK2WO_04915 [XOD72446.1]; ACK2WO_11765 [XOD71569.1]; ACK2WO_04920 [XOD72447.1]
GT28 (3): ACK2WO_06250 [XOD70506.1]; ACK2WO_05320 (MurG) [XOD72525.1]; ACK2WO_02195 [XOD71966.1]
GT51 (2): ACK2WO_11925 [XOD71601.1]; ACK2WO_10540 [XOD71345.1]
GT119 (1): ACK2WO_11350 (RodA) [XOD71497.1]
CE4 (1): ACK2WO_06510 [XOD70557.1]
CE9 (2): ACK2WO_04530 (NagA) [XOD72371.1]; ACK2WO_11655 (NagA) [XOD71550.1]
CBM50 (2): ACK2WO_09635 [XOD71165.1]; ACK2WO_08800 [XOD71002.1]